L-serine biosynthesis in Marinihelvus fidelis

Class: Amino-acid biosynthesis. Proteins placed by automatic annotation (unreviewed entries).

Sub-pathway: L-serine from 3-phospho-D-glycerate
Step 1 of 3: phosphoglycerate dehydrogenase (EC 1.1.1.95); 2-oxoglutarate reductase (EC 1.1.1.399). Genes: F3N42_03010 (A0A5N0THL0)
  (2R)-3-phosphoglycerate + NAD(+) = 3-phosphooxypyruvate + NADH + H(+) [RHEA:12641]
  (R)-2-hydroxyglutarate + NAD(+) = 2-oxoglutarate + NADH + H(+) [RHEA:49612]
Step 2 of 3: phosphoserine transaminase (EC 2.6.1.52). Genes: F3N42_03015 (A0A5N0TFR4)
  O-phospho-L-serine + 2-oxoglutarate = 3-phosphooxypyruvate + L-glutamate [RHEA:14329]
